Organism: Gluconobacter roseus NBRC 3990. Proteins placed by automatic annotation (unreviewed entries).

Sub-pathway: pyridoxal 5'-phosphate from pyridoxine 5'-phosphate
Step 1 of 1: pyridoxal 5'-phosphate synthase (EC 1.4.3.5). Genes: pdxH (GRO01_06870, A0A4Y3M719)
  pyridoxine 5'-phosphate + O2 = pyridoxal 5'-phosphate + H2O2 [RHEA:15149]
  pyridoxamine 5'-phosphate + O2 + H2O = pyridoxal 5'-phosphate + H2O2 + NH4(+) [RHEA:15817]

Pathway: pyridoxal 5'-phosphate salvage (cofactor metabolism) in Gluconobacter roseus NBRC 3990.
